(R)-pantothenate biosynthesis in Butyricimonas faecihominis

Class: Cofactor biosynthesis. Proteins placed by automatic annotation (unreviewed entries).

Sub-pathway: (R)-pantoate from 3-methyl-2-oxobutanoate
Step 1 of 2: 3-methyl-2-oxobutanoate hydroxymethyltransferase (EC 2.1.2.11). Genes: panB (GGR14_000623, A0A7W6MXK9)
  (6R)-5,10-methylene-5,6,7,8-tetrahydrofolate + 3-methyl-2-oxobutanoate + H2O = 2-dehydropantoate + (6S)-5,6,7,8-tetrahydrofolate [RHEA:11824]

Sub-pathway: beta-alanine from L-aspartate
Step 1 of 1: aspartate 1-decarboxylase (EC 4.1.1.11). Genes: panD (GGR14_002661, A0A7W6HXL7)
  L-aspartate + H(+) = beta-alanine + CO2 [RHEA:19497]

Sub-pathway: (R)-pantothenate from (R)-pantoate and beta-alanine
Step 1 of 1: pantoate--beta-alanine ligase (AMP-forming) (EC 6.3.2.1). Genes: panC (GGR14_002660, A0A7W6HXN5)
  (R)-pantoate + beta-alanine + ATP = (R)-pantothenate + AMP + diphosphate + H(+) [RHEA:10912]
